One subsystem of fwgem Scytosiphon promiscuus MALE, a genome-scale metabolic model of Scytosiphon promiscuus: 5 reactions and 8 genes.

- 2 ATP + hydrogencarbonate + ammonium -> phosphate + 2 H+ + 2 ADP + carbamoyl phosphate in the cytosol. rxn07456, encoded by (S_promiscuus_M_contig9_19091_1) or (S_promiscuus_M_contig22_6524_1).
- L-ornithine + carbamoyl phosphate <-> H+ + L-citrulline + phosphate in the cytosol. Carbamoyl-phosphate:L-ornithine carbamoyltransferase, encoded by (S_promiscuus_M_contig26_7739_1) or (S_promiscuus_M_contig23_6802_1).
- L-aspartate + L-citrulline + ATP -> H+ + L-arginino-succinate + diphosphate + AMP in the cytosol. L-Citrulline:L-aspartate ligase (AMP-forming), encoded by S_promiscuus_M_contig36_11208_1.
- L-arginino-succinate <-> L-arginine + fumarate in the cytosol. N-(L-Argininosuccinate) arginie-lyase, encoded by S_promiscuus_M_contig5_14399_1.
- H2O + L-arginine <-> urea + L-ornithine in the cytosol. L-Arginine amidinohydrolase, encoded by (S_promiscuus_M_contig48_14029_1) or (S_promiscuus_M_contig53_15395_1).

Subsystem: urea cycle